EMBL GEMs Nocardiopsis kunsanensis DSM 44524: Pyruvate metabolism
Organism: Nocardiopsis kunsanensis DSM 44524
9 reactions and 11 genes.
The model file names no subsystems; reactions are grouped by the subsystem or pathway that their identifiers have in BiGG, VMH, KEGG or MetaCyc, so a group may be only a fragment of its pathway.

reaction | equation | compartment | EC | gene rule | PMID
Acetate kinase | Acetate + ATP <=> Acetyl phosphate + ADP | cytosol | 2.7.2.15 | WP_017577874.1 | -
Acetyl-CoA synthetase | Acetate + ATP + Coenzyme A => Acetyl-CoA + AMP + Diphosphate | cytosol | 6.2.1.1 | WP_017576402.1 or WP_017578446.1 | -
D-Lactaldehyde NAD+ oxidoreductase (glutathione-formylating) | Reduced glutathione + D-Lactaldehyde + Nicotinamide adenine dinucleotide <=> H+ + (R)-S-Lactoylglutathione + Nicotinamide adenine dinucleotide - reduced | cytosol | - | - | -
L LACD | L-Lactate + 2 Ferricytochrome c => Pyruvate + 2 Ferrocytochrome c C42H53FeN8O6S2 | cytosol | - | WP_017577948.1 | -
Pyruvate flavodoxin oxidoreductase | Coenzyme A + H+ + Pyruvate + Flavodoxin (oxidized) - obsolete => Acetyl-CoA + CO2 + Flavodoxin (reduced) - obsolete | cytosol | 1.2.7.-, 1.2.7.1 | WP_017575002.1 and WP_017576475.1 | -
Pyruvate Oxidase (2) | H+ + H2O + 1.5 O2 + Phosphate + Pyruvate => Acetyl phosphate + CO2 + 2 Hydrogen peroxide | cytosol | - | WP_017577463.1 | -
Oxaloacetate decarboxylase | H+ + Oxaloacetate => CO2 + Pyruvate | cytosol | 4.1.1.3 | WP_017578146.1 | -
Alcohol dehydrogenase  reverse rxn  acetaldehyde   ethanol | Acetaldehyde + H+ + Nicotinamide adenine dinucleotide - reduced => Ethanol + Nicotinamide adenine dinucleotide | cytosol | 1.1.1.71 | WP_026115508.1 | -
Alcohol dehydrogenase (ethanol) | Ethanol + Nicotinamide adenine dinucleotide <=> Acetaldehyde + H+ + Nicotinamide adenine dinucleotide - reduced | cytosol | 1.1.1.71 | WP_017575668.1 or WP_017578359.1 or WP_026115508.1 | -